Organism: Roseimicrobium gellanilyticum. Proteins placed by automatic annotation (unreviewed entries).

Sub-pathway: glycine from L-threonine
Step 1 of 2: L-threonine 3-dehydrogenase (EC 1.1.1.103). Genes: tdh (DES53_110127, A0A366HC41)
  L-threonine + NAD(+) = (2S)-2-amino-3-oxobutanoate + NADH + H(+) [RHEA:13161]
Step 2 of 2: glycine C-acetyltransferase (EC 2.3.1.29). Genes: kbl (DES53_110125, A0A366H9X7)
  glycine + acetyl-CoA = (2S)-2-amino-3-oxobutanoate + CoA [RHEA:20736]

Pathway: L-threonine degradation via oxydo-reductase pathway (amino-acid degradation) in Roseimicrobium gellanilyticum.
